tRNA modification in Verrucomicrobium spinosum DSM 4136 JCM 18804

Genome GCF_000172155.1 (Verrucomicrobiota); 36 of 67 orthologous groups present.

- DusA, tRNA-dihydrouridine synthase (COG0042; EC 1.3.1.91): VSP_RS11155 (WP_009960662.1, 366 aa), VSP_RS14355 (WP_009961419.1, 331 aa)
- MiaA, tRNA A37 N6-isopentenylltransferase MiaA (COG0324; EC 2.5.1.75): VSP_RS36880 (WP_009963592.1, 298 aa)
- MiaB, tRNA A37 methylthiotransferase MiaB (COG0621; EC 2.8.4.3): VSP_RS01430 (WP_009958233.1, 455 aa), VSP_RS24950 (WP_009964121.1, 478 aa)
- TsaB, tRNA A37 threonylcarbamoyladenosine modification protein TsaB (COG1214): VSP_RS40145 (WP_009964937.1, 222 aa)
- TsaC, tRNA A37 threonylcarbamoyladenosine synthetase subunit TsaC/SUA5/YrdC (COG0009; EC 2.7.7.87): VSP_RS28515 (WP_044133696.1, 346 aa)
- TsaD, tRNA A37 threonylcarbamoyltransferase TsaD (COG0533; EC 2.3.1.234): VSP_RS29175 (WP_009965177.1, 348 aa)
- TsaE, tRNA A37 threonylcarbamoyladenosine biosynthesis protein TsaE (COG0802): VSP_RS28160 (WP_009964939.1, 142 aa)
- TrmB, tRNA G46 N7-methylase TrmB (COG0220; EC 2.1.1.33): VSP_RS32355 (WP_009965976.1, 197 aa)
- TrmD, tRNA G37 N-methylase TrmD (COG0336; EC 2.1.1.228): VSP_RS38935 (WP_009959182.1, 228 aa)
- MnmA, tRNA U34 2-thiouridine synthase MnmA/TrmU, contains the PP-loop ATPase domain (COG0482; EC 2.8.1.13): VSP_RS21175 (WP_009963197.1, 365 aa)
- MnmE, tRNA U34 5-carboxymethylaminomethyl modifying GTPase MnmE/TrmE (COG0486): VSP_RS18025 (WP_009962445.1, 451 aa)
- MnmG, tRNA U34 5-carboxymethylaminomethyl modifying enzyme MnmG/GidA (COG0445): VSP_RS00005 (WP_009957883.1, 626 aa)
- PcnB, tRNA nucleotidyltransferase/poly(A) polymerase (COG0617; EC 2.7.7.72): VSP_RS18100 (WP_009962462.1, 439 aa)
- QueA, S-adenosylmethionine:tRNA-ribosyltransferase-isomerase (queuine synthetase) (COG0809; EC 2.4.99.17): VSP_RS06815 (WP_009959608.1, 324 aa)
- QueC, 7-cyano-7-deazaguanine synthase (queuosine biosynthesis) (COG0603; EC 6.3.4.20): VSP_RS25465 (WP_009964250.1, 226 aa)
- QueD, 6-pyruvoyl-tetrahydropterin synthase (COG0720; EC 4.1.2.50): VSP_RS11630 (WP_009960776.1, 121 aa)
- QueE, 7-carboxy-7-deazaguanine synthase NrdG/QueE (COG0602; EC:4.3.99.3): VSP_RS14165 (WP_009961380.1, 231 aa)
- QueFC, NADPH-dependent 7-cyano-7-deazaguanine reductase QueF, C-terminal domain (COG0780; EC 1.7.1.13): VSP_RS25470 (WP_009964252.1, 153 aa)
- QueG, Epoxyqueuosine reductase QueG (queuosine biosynthesis) (COG1600; EC 1.17.99.6): VSP_RS28640 (WP_009965054.1, 355 aa)
- Gcd14, tRNA A58 N-methylase Trm61 (COG2519; EC 2.1.1.220): VSP_RS03680 (WP_009958833.1, 344 aa), VSP_RS29345 (WP_009965223.1, 206 aa)
- SpoU, tRNA G18 (ribose-2'-O)-methylase SpoU (COG0566; EC 2.1.1.34): VSP_RS33915 (WP_009959154.1, 193 aa)
- TadA, tRNA(Arg) A34 adenosine deaminase TadA (COG0590; EC 3.5.4.33): VSP_RS01080 (WP_009958147.1, 169 aa), VSP_RS08345 (WP_009959981.1, 176 aa)
- RluF, tRNA(Tyr)-35 pseudouridylate synthase RluF (COG1187): VSP_RS02125 (WP_009958415.1, 189 aa), VSP_RS04270 (WP_009958989.1, 229 aa), VSP_RS25780 (WP_009964332.1, 235 aa), VSP_RS39140 (WP_081452461.1, 365 aa)
- Tgt, Queuine/archaeosine tRNA-ribosyltransferase (COG0343; EC 2.4.2.29): VSP_RS32830 (WP_009966088.1, 376 aa)
- Thg1, tRNA(His) 5'-end guanylyltransferase (COG4021; EC 2.7.7.79): VSP_RS36775 (WP_198141211.1, 148 aa), VSP_RS36780 (WP_009963489.1, 126 aa)
- TilS, tRNA(Ile)-lysidine synthase TilS/MesJ or tRNA-C32 2-thiocytidine synthase TtcA (COG0037; EC 6.3.4.19;EC 2.8.1.-): VSP_RS34730 (WP_172683144.1, 348 aa)
- Trm4, tRNA-C34 or C48 C5-methylase Trm4/Trm9 (COG0144; EC:2.1.1.229;EC 2.1.1.-): VSP_RS09640 (WP_009960292.1, 408 aa), VSP_RS14630 (WP_009961484.1, 414 aa)
- TrmA, tRNA/tmRNA/rRNA uracil-C5-methylase, TrmA/RlmC/RlmD family (COG2265; EC 2.1.1.35;EC 2.1.1.189;EC 2.1.1.190): VSP_RS19190 (WP_009962725.1, 408 aa)
- Dcm, tRNA-C38 C5-methylase DNMT2/TRDMT1 (COG0270; EC 2.1.1.204): VSP_RS08850 (WP_009960107.1, 497 aa), VSP_RS09845 (WP_009960342.1, 292 aa), VSP_RS12115 (WP_009960888.1, 330 aa)
- CmoB, tRNA-U34 carboxymethyltransferase CmoB (COG0500; EC 2.5.1.-): VSP_RS22215 (WP_009963450.1, 335 aa), VSP_RS36890 (WP_198141215.1, 247 aa)
- CmoM, tRNA-U34 5-carboxymethoxyuridine methylase CmoM (COG2227; EC:2.1.1.-): VSP_RS07815 (WP_009959853.1, 209 aa), VSP_RS10910 (WP_009960600.1, 313 aa), VSP_RS13885 (WP_009961317.1, 409 aa), VSP_RS38830 (WP_009958557.1, 303 aa), VSP_RS38845 (WP_157210706.1, 449 aa)
- TapT, tRNA-U47 aminocarboxypropyltransferase TapT (COG1187; EC:2.5.1.25): VSP_RS02125 (WP_009958415.1, 189 aa), VSP_RS04270 (WP_009958989.1, 229 aa), VSP_RS25780 (WP_009964332.1, 235 aa), VSP_RS39140 (WP_081452461.1, 365 aa)
- TrmL, tRNA(Leu) C34 or U34 (ribose-2'-O)-methylase TrmL, contains SPOUT domain (COG0219; EC 2.1.1.207): VSP_RS31465 (WP_009965742.1, 158 aa)
- TrmR, tRNA 5-hydroxyU34 O-methylase TrmR/YrrM (COG4122; EC 2.1.1.-): VSP_RS01665 (WP_009958290.1, 206 aa), VSP_RS03760 (WP_009958857.1, 198 aa), VSP_RS33045 (WP_198141280.1, 361 aa), VSP_RS34075 (WP_009959383.1, 224 aa)
- TruA, tRNA-U38,U39,U40 pseudouridine synthase TruA (COG0101; EC 5.4.99.12): VSP_RS04185 (WP_009958970.1, 258 aa)
- TruB, tRNA-U55 pseudouridine synthase TruB (COG0130; EC 5.4.99.25): VSP_RS18510 (WP_029190561.1, 242 aa)
Not found in this genome: MiaE (COG4445), TcdA (COG1179), Bud32 (COG3642), Pcc1 (COG2892), Trm11 (COG1041), MnmC (COG4121), CCA1 (COG1746), Cgi121 (COG1617), Pus10 (COG1258), SEN2 (COG1676), SelU (COG2603), Tan1 (COG1818), TiaS (COG1571), TmcA (COG1444), TmcAL (COG1323), Trl1 (COG5324), Trm5 (COG2520), Trm7 (COG0293), TrmFO (COG1206), TrmJ (COG0565), TrmK (COG2384), TrmN6 (COG4123), TrmO (COG1720), TrmY (COG1901), Trm1 (COG1867), Trm10 (COG2419), Trm14 (COG0116), TruD (COG0585), Tyw1 (COG0731), Tyw3 (COG1590),  (COG2117)
